# Secondary metabolism > terpenoids > carotenoid biosynthesis > carotenes > carotenoid isomerase (CrtISO)

Organism: Cenchrus purpureus
Source: MapMan bin assignment (PLAZA 5.0)

Genes assigned to this bin (1):
- GWHGAORA001409

Identifier: 9.1.6.1.7
Parent bin: Secondary metabolism > terpenoids > carotenoid biosynthesis > carotenes
